Organism: Panagrellus redivivus. Proteins placed by automatic annotation (unreviewed entries).

Member: gluconokinase (EC 2.7.1.12). Genes: A0A7E4V5E1
  D-gluconate + ATP = 6-phospho-D-gluconate + ADP + H(+) [RHEA:19433]
Other members. Genes: A0A7E4VY62

Pathway: D-gluconate degradation (carbohydrate acid metabolism) in Panagrellus redivivus.
